Organism: Arabidopsis thaliana
Source: MapMan bin assignment (Mercator4 X4, Ensembl Plants 39)

Genes assigned to this bin (3):
- AT1G77330 (2-oxoglutarate (2OG) and Fe(II)-dependent oxygenase superfamily protein)
- AT1G12010 (2-oxoglutarate (2OG) and Fe(II)-dependent oxygenase superfamily protein)
- ACO2

MapMan bin: Phytohormones > ethylene > synthesis > 1-aminocyclopropane-1-carboxylate (ACC) oxidase
Identifier: 11.5.1.2
Parent bin: Phytohormones > ethylene > synthesis
